A KEGG organism pathway
Organism: Oncorhynchus gorbuscha (pink salmon) (Eukaryotes > Animals > Fishes > other Teleostei)
The steps and any description are KEGG's general ones. This genome's genes are matched to them by orthology.

[Interactions and regulation (reference wiring, genes placed by orthology)]
  nfs1 activates 123999613 [TST] group (123999613 [TST], 123999714 [TST], 124002786 [TST], 124002787 [TST]).
  123999613 [TST] group activates 124001464 [MOCS3].
  nfs1 activates 124001464 [MOCS3].
  urm1 activates 124001464 [MOCS3].
  124048602 [MOCS2B] binds 124001464 [MOCS3] and mocs2.

[Genes]
  123999613: thiosulfate/3-mercaptopyruvate sulfurtransferase [K01011; EC 2.8.1.1, 2.8.1.2]
  123999714: thiosulfate/3-mercaptopyruvate sulfurtransferase [K01011; EC 2.8.1.1, 2.8.1.2]
  124002786: thiosulfate/3-mercaptopyruvate sulfurtransferase [K01011; EC 2.8.1.1, 2.8.1.2]
  124002787: thiosulfate/3-mercaptopyruvate sulfurtransferase [K01011; EC 2.8.1.1, 2.8.1.2]
  124048602: molybdopterin synthase catalytic subunit [K03635; EC 2.8.1.12]
  nfs1 (124008244): cysteine desulfurase [K04487; EC 2.8.1.7]
  124001464: adenylyltransferase and sulfurtransferase [K11996; EC 2.7.7.80, 2.8.1.11]
  urm1 (124048583): ubiquitin related modifier 1 [K12161]
  124036198: cytoplasmic tRNA 2-thiolation protein 1 [K14168; EC 2.7.7.-]
  mocs2 (124048603): molybdopterin synthase sulfur carrier subunit [K21232]

The pathway described above: Sulfur relay system - Oncorhynchus gorbuscha (pink salmon)
KEGG pathway ogo04122
Class: Genetic Information Processing > Folding, sorting and degradation
